L-serine biosynthesis in Thermosulfuriphilus ammonigenes

Class: Amino-acid biosynthesis. Proteins placed by automatic annotation (unreviewed entries).

Sub-pathway: L-serine from 3-phospho-D-glycerate
Step 1 of 3: phosphoglycerate dehydrogenase (EC 1.1.1.95); 2-oxoglutarate reductase (EC 1.1.1.399). Genes: G4V39_05910 (A0A6G7PW93)
  (2R)-3-phosphoglycerate + NAD(+) = 3-phosphooxypyruvate + NADH + H(+) [RHEA:12641]
  (R)-2-hydroxyglutarate + NAD(+) = 2-oxoglutarate + NADH + H(+) [RHEA:49612]
